A KEGG organism pathway
Organism: Marinithermus hydrothermalis (Prokaryotes > Bacteria > Deinococcota > Marinithermus)
Genes are placed on KEGG's reference pathway by orthology. The organism may not use every step.

Genes
- Marky_2125: endonuclease III [K10773; EC 3.2.2.-, 4.2.99.18]
- Marky_0210: A/G-specific adenine glycosylase [K03575; EC 3.2.2.31]
- Marky_0858: Formamidopyrimidine-DNA glycosylase [K10563; EC 3.2.2.23, 4.2.99.18]
- Marky_1876: HhH-GPD family protein [K01247; EC 3.2.2.21]
- Marky_0908: phage SPO1 DNA polymerase-related protein [K21929; EC 3.2.2.27]
- Marky_1649: Uracil-DNA glycosylase superfamily [K21929; EC 3.2.2.27]
- Marky_1206: apurinic endonuclease Apn1 [K01151; EC 3.1.21.2]
- Marky_1136: DNA polymerase I [K02335; EC 2.7.7.7]
- Marky_0866: single-stranded-DNA-specific exonuclease RecJ [K07462; EC 3.1.-.-]
- Marky_0991: DNA ligase [K01972; EC 6.5.1.2]

The pathway described above: Base excision repair - Marinithermus hydrothermalis
KEGG pathway mhd03410
Class: Genetic Information Processing > Replication and repair
